Organism: Heterobasidion irregulare TC 32-1. Proteins placed by automatic annotation (unreviewed entries).

Member: diacylglycerol O-acyltransferase (EC 2.3.1.20). Genes: HETIRDRAFT_155947 (W4JZ56)
  an acyl-CoA + a 1,2-diacyl-sn-glycerol = a triacyl-sn-glycerol + CoA [RHEA:10868]

Pathway: triacylglycerol biosynthesis (glycerolipid metabolism) in Heterobasidion irregulare TC 32-1.
